D-Amino acid metabolism - Trachemys scripta elegans (red-eared slider)
KEGG pathway tst00470
Organism: Trachemys scripta elegans (red-eared slider) (Eukaryotes > Animals > Reptiles > Testudines)
Derived from the reference map by orthology, which does not show that the pathway is active here.
Class: Metabolism > Metabolism of other amino acids

[Reactions]
cis-4-Hydroxy-D-proline => 1-Pyrroline-4-hydroxy-2-carboxylate. cis-4-Hydroxy-D-proline + Oxygen <=> 1-Pyrroline-4-hydroxy-2-carboxylate + Hydrogen peroxide (R04221, EC 1.4.3.3). Catalysed by D-amino-acid oxidase: DAO (117887919).
D-Ornithine => 5-Amino-2-oxopentanoic acid. D-Ornithine + H2O + Oxygen <=> 5-Amino-2-oxopentanoic acid + Ammonia + Hydrogen peroxide (R02457, EC 1.4.3.3). Catalysed by D-amino-acid oxidase: DAO.
D-Arginine => 5-Guanidino-2-oxopentanoate. D-Arginine + H2O + Oxygen <=> 5-Guanidino-2-oxopentanoate + Ammonia + Hydrogen peroxide (R02923, EC 1.4.3.3). Catalysed by D-amino-acid oxidase: DAO.
D-Glutamine => D-Glutamate. D-Glutamine + H2O <=> D-Glutamate + Ammonia (R01579, EC 3.5.1.2). Catalysed by glutaminase: GLS (117884620).
D-Glutamate => 5-Oxo-D-proline. D-Glutamate <=> 5-Oxo-D-proline + H2O (R01583, EC 4.2.1.48). Catalysed by D-glutamate cyclase: DGLUCY (117876192).
L-Serine <=> D-Serine (R00589, EC 5.1.1.18). Catalysed by serine racemase: SRR (117867724).
D-Proline => 1-Pyrroline-2-carboxylate. D-Proline + Oxygen <=> 1-Pyrroline-2-carboxylate + Hydrogen peroxide (R02894, EC 1.4.3.3). Catalysed by D-amino-acid oxidase: DAO.
